Organism: Cephaloticoccus primus. Proteins placed by automatic annotation (unreviewed entries).

Sub-pathway: (R)-pantoate from 3-methyl-2-oxobutanoate
Step 1 of 2: 3-methyl-2-oxobutanoate hydroxymethyltransferase (EC 2.1.2.11). Genes: panB (AXK11_01305, A0A139SUH0)
  (6R)-5,10-methylene-5,6,7,8-tetrahydrofolate + 3-methyl-2-oxobutanoate + H2O = 2-dehydropantoate + (6S)-5,6,7,8-tetrahydrofolate [RHEA:11824]

Sub-pathway: beta-alanine from L-aspartate
Step 1 of 1: aspartate 1-decarboxylase (EC 4.1.1.11). Genes: panD (AXK11_01285, A0A139SU28)
  L-aspartate + H(+) = beta-alanine + CO2 [RHEA:19497]

Sub-pathway: (R)-pantothenate from (R)-pantoate and beta-alanine
Step 1 of 1: pantoate--beta-alanine ligase (AMP-forming) (EC 6.3.2.1). Genes: panC (AXK11_06675, A0A139SLA7)
  (R)-pantoate + beta-alanine + ATP = (R)-pantothenate + AMP + diphosphate + H(+) [RHEA:10912]

Pathway: (R)-pantothenate biosynthesis (cofactor biosynthesis) in Cephaloticoccus primus.
